Organism: Cenchrus purpureus
Source: MapMan bin assignment (PLAZA 5.0)

GDP-D-mannose (9):
GWHGAORA055008, GWHGAORA039604, GWHGAORA027066, GWHGAORA045435, GWHGAORA004619, GWHGAORA055416, GWHGAORA039594, GWHGAORA026678, GWHGAORA030968

GDP-L-fucose (10):
GWHGAORA017466, GWHGAORA025961, GWHGAORA025991, GWHGAORA029266, GWHGAORA029268, GWHGAORA053720, GWHGAORA053758, GWHGAORA054141, GWHGAORA057201, GWHGAORA057202

UDP-D-glucuronic acid (26):
GWHGAORA036347, GWHGAORA010300, GWHGAORA009732, GWHGAORA019694, GWHGAORA028919, GWHGAORA051809, GWHGAORA010410, GWHGAORA051812, GWHGAORA012420, GWHGAORA023556, GWHGAORA051796, GWHGAORA018815, GWHGAORA010272, GWHGAORA009739, GWHGAORA026699, GWHGAORA057599, GWHGAORA055030, GWHGAORA050867, GWHGAORA009738, GWHGAORA010275, GWHGAORA051800, GWHGAORA018811, GWHGAORA028938, GWHGAORA056776, GWHGAORA009734,
GWHGAORA009731

UDP-D-galacturonic acid (12):
GWHGAORA061081, GWHGAORA007655, GWHGAORA063007, GWHGAORA025577, GWHGAORA048176, GWHGAORA012074, GWHGAORA017053, GWHGAORA037035, GWHGAORA026947, GWHGAORA053307, GWHGAORA021521, GWHGAORA055307

UDP-D-xylose (12):
GWHGAORA005941 GWHGAORA027119 GWHGAORA027141 GWHGAORA030006 GWHGAORA032826 GWHGAORA045378 GWHGAORA046386 GWHGAORA049937 GWHGAORA055506 GWHGAORA055530 GWHGAORA055531 GWHGAORA065058

Rhamnose (10):
GWHGAORA004937, GWHGAORA058969, GWHGAORA027120, GWHGAORA005013, GWHGAORA055507, GWHGAORA060231, GWHGAORA015980, GWHGAORA024802, GWHGAORA027122, GWHGAORA039873

UDP-L-arabinose (20):
GWHGAORA006332 GWHGAORA009929 GWHGAORA009945 GWHGAORA015281 GWHGAORA018797 GWHGAORA020963 GWHGAORA021403 GWHGAORA027264 GWHGAORA028910 GWHGAORA028928 GWHGAORA049503 GWHGAORA050069 GWHGAORA051819 GWHGAORA055687 GWHGAORA058306 GWHGAORA063128 GWHGAORA063466 GWHGAORA064055 GWHGAORA064214 GWHGAORA064717

UDP-D-glucose 4-epimerase (6):
GWHGAORA002370, GWHGAORA004112, GWHGAORA007484, GWHGAORA008502, GWHGAORA039080, GWHGAORA048332

UDP-N-acetylglucosamine (26):
GWHGAORA019373, GWHGAORA025034, GWHGAORA040753, GWHGAORA018921, GWHGAORA063052, GWHGAORA036118, GWHGAORA035694, GWHGAORA025032, GWHGAORA010906, GWHGAORA062558, GWHGAORA046660, GWHGAORA060489, GWHGAORA040521, GWHGAORA009962, GWHGAORA036142, GWHGAORA021432, GWHGAORA040789, GWHGAORA062618, GWHGAORA010687, GWHGAORA007702, GWHGAORA040197, GWHGAORA012719, GWHGAORA021476, GWHGAORA034137, GWHGAORA048087,
GWHGAORA063083

MapMan bin: Carbohydrate metabolism > nucleotide sugar biosynthesis
Identifier: 3.13
Parent bin: Carbohydrate metabolism
Child terms with annotated genes: Carbohydrate metabolism > nucleotide sugar biosynthesis > GDP-D-mannose biosynthesis (9); Carbohydrate metabolism > nucleotide sugar biosynthesis > GDP-L-fucose biosynthesis (10); Carbohydrate metabolism > nucleotide sugar biosynthesis > UDP-D-glucuronic acid biosynthesis (26); Carbohydrate metabolism > nucleotide sugar biosynthesis > UDP-D-galacturonic acid biosynthesis (12); Carbohydrate metabolism > nucleotide sugar biosynthesis > UDP-D-xylose biosynthesis (12); Carbohydrate metabolism > nucleotide sugar biosynthesis > nucleotide rhamnose biosynthesis (10); Carbohydrate metabolism > nucleotide sugar biosynthesis > UDP-L-arabinose biosynthesis (20); Carbohydrate metabolism > nucleotide sugar biosynthesis > UDP-D-glucose 4-epimerase (6); Carbohydrate metabolism > nucleotide sugar biosynthesis > UDP-N-acetylglucosamine biosynthesis (26)
